Organism: Glareola pratincola. Proteins placed by automatic annotation (unreviewed entries).

Member: 7-dehydrocholesterol reductase (EC 1.3.1.21). Genes: Dhcr7 (GLAPRA_R03909, A0A7L4LW92)
  cholesterol + NADP(+) = 7-dehydrocholesterol + NADPH + H(+) [RHEA:23984]
  7-dehydrodesmosterol + NADPH + H(+) = desmosterol + NADP(+) [RHEA:46740]
Member: Delta(14)-sterol reductase (EC 1.3.1.70). Genes: Lbr (GLAPRA_R12250, A0A7L4M2B0)
  4,4-dimethyl-8,14-cholestadien-3beta-ol + NADPH + H(+) = 4,4-dimethyl-5alpha-cholest-8-en-3beta-ol + NADP(+) [RHEA:46812]
  4,4-dimethyl-5alpha-cholesta-8,24-dien-3beta-ol + NADP(+) = 4,4-dimethyl-5alpha-cholesta-8,14,24-trien-3beta-ol + NADPH + H(+) [RHEA:18561]
  5alpha-cholest-8,14-dien-3beta-ol + NADPH + H(+) = 5alpha-cholest-8-en-3beta-ol + NADP(+) [RHEA:46456]

Pathway: cholesterol biosynthesis (steroid biosynthesis) in Glareola pratincola.
